EMBL GEMs Bacillus xerothermodurans ATCC 27380: Arginine and proline metabolism
Organism: Bacillus xerothermodurans ATCC 27380
27 reactions and 29 genes.
The model file names no subsystems; reactions are grouped by the subsystem or pathway that their identifiers have in BiGG, VMH, KEGG or MetaCyc, so a group may be only a fragment of its pathway.

reaction | equation | compartment | EC | gene rule | PMID
Adenosylmethionine decarboxylase | S-Adenosyl-L-methionine + H+ → S-Adenosylmethioninamine + CO2 | cytosol | 4.1.1.50 | WP_089200375.1 or WP_089200950.1 | -
Spermidine synthase | S-Adenosylmethioninamine + Putrescine → 5-Methylthioadenosine + H+ + Spermidine | cytosol | 2.5.1.16 | WP_089200720.1 | -
Methylthioadenosine nucleosidase | 5-Methylthioadenosine + H2O → 5-Methylthio-D-ribose + Adenine | cytosol | 3.2.2.9 | WP_089198328.1 | -
5-methylthioribose kinase | 5-Methylthio-D-ribose + ATP → ADP + H+ + 5-Methylthio-5-deoxy-D-ribose 1-phosphate | cytosol | 2.7.1.100 | WP_089199630.1 | -
5-methylthioribose-1-phosphate isomerase | 5-Methylthio-5-deoxy-D-ribose 1-phosphate ⇌ 5-Methylthio-5-deoxy-D-ribulose 1-phosphate | cytosol | 5.3.1.23 | WP_089199629.1 | -
5-Methylthio-5-deoxy-D-ribulose 1-phosphate dehydratase | 5-Methylthio-5-deoxy-D-ribulose 1-phosphate → H2O + 2,3-diketo-5-methylthio-1-phosphopentane | cytosol | 4.2.1.109 | WP_089198391.1 | -
5  methylthioadenosine phosphorylase | 5-Methylthioadenosine + Phosphate → Adenine + 5-Methylthio-5-deoxy-D-ribose 1-phosphate | cytosol | 2.4.2.28 | WP_089200423.1 | -
Carbamoyl-phosphate synthase (glutamine-hydrolysing) | 2 ATP + L-Glutamine + H2O + Bicarbonate → 2 ADP + Carbamoyl phosphate + L-Glutamate + 2 H+ + Phosphate | cytosol | 6.3.5.5 | WP_089198395.1 and WP_089198396.1 | -
Ornithine carbamoyltransferase | Carbamoyl phosphate + Ornithine ⇌ L-Citrulline + H+ + Phosphate | cytosol | 2.1.3.3 | WP_089201632.1 | -
Argininosuccinate synthase | L-Aspartate + ATP + L-Citrulline → AMP + N(omega)-(L-Arginino)succinate + H+ + Diphosphate | cytosol | 6.3.4.5 | WP_089201631.1 | -
Argininosuccinate lyase | N(omega)-(L-Arginino)succinate ⇌ L-Arginine + Fumarate | cytosol | 4.3.2.1 | WP_089201651.1 | -
Arginine decarboxylase | L-Arginine + H+ → Agmatine + CO2 | cytosol | 4.1.1.19 | WP_089198354.1 or WP_089201656.1 | -
Agmatinase | Agmatine + H2O → Putrescine + Urea | cytosol | 3.5.3.11 | WP_089200719.1 | -
Putrescine Transaminase | 2-Oxoglutarate + Putrescine → 4-Aminobutanal + L-Glutamate | cytosol | 2.6.1.82 | - | -
Aminobutyraldehyde dehydrogenase | 4-Aminobutanal + H2O + NAD+ → 4-Aminobutanoate + 2 H+ + NADH | cytosol | 1.2.1.3 | WP_089199763.1 | -
N-acetylglutamate synthase | Acetyl-CoA + L-Glutamate → N-Acetyl-L-glutamate + CoA + H+ | cytosol | 2.3.1.1 | WP_089198495.1 or WP_089201635.1 | -
Acetylglutamate kinase | N-Acetyl-L-glutamate + ATP → N-Acetyl-L-glutamyl 5-phosphate + ADP | cytosol | 2.7.2.8 | WP_089201634.1 | -
N-acetyl-g-glutamyl-phosphate reductase | N-Acetyl-L-glutamate 5-semialdehyde + NADP+ + Phosphate ⇌ N-Acetyl-L-glutamyl 5-phosphate + H+ + NADPH | cytosol | 1.2.1.38 | WP_089201636.1 | -
Acetylornithine transaminase | N2-Acetyl-L-ornithine + 2-Oxoglutarate ⇌ N-Acetyl-L-glutamate 5-semialdehyde + L-Glutamate | cytosol | 2.6.1.11 | WP_089201633.1 | -
Glutamate 5-kinase | ATP + L-Glutamate → ADP + L-Glutamate 5-phosphate | cytosol | 2.7.2.11 | WP_089198386.1 | -
Glutamate-5-semialdehyde dehydrogenase | L-Glutamate 5-phosphate + H+ + NADPH → L-Glutamate 5-semialdehyde + NADP+ + Phosphate | cytosol | 1.2.1.41 | WP_089198387.1 | -
L-glutamate 5-semialdehyde dehydratase (spontaneous) | L-Glutamate 5-semialdehyde → 1-Pyrroline-5-carboxylate + H+ + H2O | cytosol | - | none (spontaneous) | -
Pyrroline-5-carboxylate reductase | 1-Pyrroline-5-carboxylate + 2 H+ + NADPH → NADP+ + L-Proline | cytosol | 1.5.1.2 | WP_089198388.1 or WP_089198522.1 | -
2-keto-4-methylthiobutyrate transamination | L-Glutamate + 2-keto-4-methylthiobutyrate → 2-Oxoglutarate + L-Methionine | cytosol | 2.6.1.5, 2.6.1.57 | WP_089200238.1 | -
Ornithine Decarboxylase | H+ + Ornithine → CO2 + Putrescine | cytosol | 4.1.1.17 | WP_089201656.1 | -
Succinate-semialdehyde dehydrogenase (NAD) | H2O + NAD+ + Succinic semialdehyde → 2 H+ + NADH + Succinate | cytosol | 1.2.1.24 | WP_089199601.1 | -
Succinate-semialdehyde dehydrogenase (NADP) | H2O + NADP+ + Succinic semialdehyde → 2 H+ + NADPH + Succinate | cytosol | 1.2.1.79 | WP_089199601.1 or WP_089199726.1 | -